One subsystem of Gut microbiome atlas model msp_0746, a genome-scale metabolic model of unclassified Prevotella (metagenomic species pangenome msp_0746): 5 reactions.
The model file names no subsystems; reactions are grouped by the subsystem or pathway that their identifiers have in BiGG, VMH, KEGG or MetaCyc, so a group may be only a fragment of its pathway.

1. beta-D-Galactosyl-1,4-beta-D-glucosylceramide galactohydrolase, EC 3.2.1.23
   H2O + LacCer -> beta D-Galactose + Glucocerebroside  (cytosol)

2. Acylneuraminyl hydrolase, EC 3.2.1.18
   H2O + GM4 -> Neu5Ac + Cerebroside  (cytosol)

3. Sulfatide sulfohydrolase, EC 3.1.6.1, 3.1.6.8
   H2O + Sulfatide -> Sulfate + H+ + Cerebroside  (cytosol)

4. beta-D-Galactosyl-1,4-beta-D-glucosylceramide galactohydrolase, EC 3.2.1.23
   H2O + LacCer -> Galactose + Glucocerebroside  (cytosol)

5. Digalactosylceramide galactohydrolase, EC 3.2.1.22
   H2O + Digalactosylceramide -> Galactose + Cerebroside  (cytosol)

Subsystem: Sphingolipid metabolism